Lipopolysaccharide biosynthesis in Variovorax gossypii

Class: Bacterial outer membrane biogenesis. Proteins placed by automatic annotation (unreviewed entries).

Member: 3-deoxy-8-phosphooctulonate synthase (EC 2.5.1.55). Genes: kdsA (EJP69_06275, A0A3S0HI33)
  D-arabinose 5-phosphate + phosphoenolpyruvate + H2O = 3-deoxy-alpha-D-manno-2-octulosonate-8-phosphate + phosphate [RHEA:14053]
